Succinyl-CoA degradation in Mytilinidion resinicola

Class: Ketone metabolism. Proteins placed by automatic annotation (unreviewed entries).

Sub-pathway: acetoacetyl-CoA from succinyl-CoA
Step 1 of 1: 3-oxoacid CoA-transferase (EC 2.8.3.5). Genes: BDZ99DRAFT_419968 (A0A6A6YHW5)
  a 3-oxo acid + succinyl-CoA = a 3-oxoacyl-CoA + succinate [RHEA:24564]
